Organism: Pseudomethylobacillus aquaticus. Proteins placed by automatic annotation (unreviewed entries).

Sub-pathway: malonyl-CoA from acetyl-CoA
Step 1 of 1: biotin carboxylase (EC 6.3.4.14). Genes: accC (ED236_03900, A0A3N0V258)
  N(6)-biotinyl-L-lysyl-[protein] + hydrogencarbonate + ATP = N(6)-carboxybiotinyl-L-lysyl-[protein] + ADP + phosphate + H(+) [RHEA:13501]
Step 1 of 1: acetyl-CoA carboxytransferase (EC 2.1.3.15). Genes: accA (ED236_00065, A0A3N0V549), accD (ED236_00770, A0A3N0V626)
  N(6)-carboxybiotinyl-L-lysyl-[protein] + acetyl-CoA = N(6)-biotinyl-L-lysyl-[protein] + malonyl-CoA [RHEA:54728]

Not placed at a step:
Other members. Genes: ED236_10485 (A0A3N0UXP2)

Pathway: malonyl-CoA biosynthesis (lipid metabolism) in Pseudomethylobacillus aquaticus.
